Organism: Brachypodium distachyon
Source: MapMan bin assignment (PLAZA 5.0)

Genes assigned to this bin (4):
LOC100844358, LOC100828542, LOC100831583, LOC100831206

MapMan bin: External stimuli response > light > red/far red light > transcriptional regulator (PIF)
Identifier: 26.1.1.7
Parent bin: External stimuli response > light > red/far red light
